EMBL GEMs Lihuaxuella thermophila DSM 46701: Aromatic Acid Breakdown
Organism: Lihuaxuella thermophila DSM 46701
3 reactions and 3 genes.
The model file names no subsystems; reactions are grouped by the subsystem or pathway that their identifiers have in BiGG, VMH, KEGG or MetaCyc, so a group may be only a fragment of its pathway.

1. HPA permease (3HOXPACt2pp)
   H+ [periplasm] + 3 Hydroxyphenylacetic acid [periplasm] -> H+ [cytosol] + 3 Hydroxyphenylacetic acid [cytosol]
   Genes: WP_089964721.1 or WP_089967738.1

2. HPA monooxygenase (3HPAOX), EC 1.14.14.9
   H+ + Nicotinamide adenine dinucleotide - reduced + O2 + 3 Hydroxyphenylacetic acid -> H2O + Nicotinamide adenine dinucleotide + 3-4-Dihydroxyphenylacetate  (cytosol)

3. Phenylacetic acid transport via outer membrane porin (PACt1)
   Phenylacetic acid [extracellular space] <-> Phenylacetic acid [periplasm]
   Genes: WP_089964566.1